A KEGG organism pathway
Organism: Camponotus floridanus (Florida carpenter ant) (Eukaryotes > Animals > Insects > Hymenoptera)
The steps and any description are KEGG's general ones. This genome's genes are matched to them by orthology.

[Interactions and regulation (reference wiring, genes placed by orthology)]
  fng activates and inhibits N.
  N activates dx.
  N is linked to Su(H) via Notch intracellular domain.
  Su(H) binds Bx42.
  Su(H) induces expression of Hey.
  Delta activates N.
  Ser activates and inhibits N.
  Tace activates N.
  numb inhibits N.
  The complex of aph-1 + Psn + pen-2 + Nct activates N.
  The complex of 105255066 [EP300]/105247799 [PCAF]/105247800 [PCAF] + mam activates Su(H).
  dsh inhibits N.
  105249800 [SPEN] inhibits Su(H).
  The complex of 105253689 [HDAC1_2]/105253698 [HDAC1_2] + CtBP inhibits Su(H).
  The complex of 105253689 [HDAC1_2]/105253698 [HDAC1_2] + gro/105254865 [GRO]/105254866 [GRO] inhibits Su(H).
  The complex of 105253689 [HDAC1_2]/105253698 [HDAC1_2] + 105253502 [CIR] inhibits Su(H).

[Genes]
  Delta (105256389): neurogenic locus protein delta [K06051]
  Ser (105252072): protein jagged-1 [K06052]
  fng (105251037): fringe glycosyltransferase [K05948; EC 2.4.1.222]
  N (105258184): neurogenic locus Notch protein isoform X1 [K02599]
  Su(H) (105253602): suppressor of hairless protein [K06053]
  Hey (105247996): hairy/enhancer-of-split related with YRPW motif protein [K09091]
  dsh (105257731): segment polarity protein dishevelled homolog DVL-3 isoform X2 [K02353]
  numb (105257269): protein numb isoform X1 [K06057]
  dx (105248522): protein deltex [K06058; EC 2.3.2.27]
  Tace (105258924): ADAM 17-like protease [K06059; EC 3.4.24.86]
  Psn (105252925): presenilin-2 [K04505; EC 3.4.23.-]
  pen-2 (105256445): gamma-secretase subunit pen-2 [K06170]
  Nct (105253100): nicastrin [K06171]
  aph-1 (105255556): gamma-secretase subunit Aph-1 [K06172]
  mam (105248674): neurogenic protein mastermind isoform X1 [K06061]
  105255066: CREB-binding protein isoform X2 [K04498; EC 2.3.1.48]
  105247799: histone acetyltransferase KAT2A [K06062; EC 2.3.1.48]
  105247800: histone acetyltransferase KAT2A isoform X2 [K06062; EC 2.3.1.48]
  Bx42 (105251560): puff-specific protein Bx42 [K06063]
  CtBP (105251200): C-terminal-binding protein isoform X1 [K04496; EC 1.1.1.428]
  105254865: protein groucho isoform X1 [K04497]
  105254866: protein groucho isoform X3 [K04497]
  gro (105258105): LOW QUALITY PROTEIN: protein groucho-like [K04497]
  105253502: corepressor interacting with RBPJ 1 [K06066]
  105249800: protein split ends isoform X1 [K25100]
  105253689: histone deacetylase Rpd3 [K06067; EC 3.5.1.98]
  105253698: histone deacetylase Rpd3 [K06067; EC 3.5.1.98]

Name of this pathway: Notch signaling pathway - Camponotus floridanus (Florida carpenter ant)
KEGG pathway cfo04330
Class: Environmental Information Processing > Signal transduction
